Organism: Carpinus fangiana
Source: MapMan bin assignment (PLAZA 5.0)

Subgroup 1 (4):
Cfa002567, Cfa004004, Cfa005471, Cfa014925

Subgroup 2 (14):
Cfa016846, Cfa007370, Cfa011491, Cfa009775, Cfa017389, Cfa010131, Cfa010547, Cfa016991, Cfa013476, Cfa009202, Cfa001771, Cfa001453, Cfa017356, Cfa021240

MapMan bin: Cell cycle organisation > cell cycle control > cyclin-dependent regulation > cyclin-dependent protein kinase inhibitor activities
Identifier: 13.1.1.3
Parent bin: Cell cycle organisation > cell cycle control > cyclin-dependent regulation
Child terms with annotated genes: Cell cycle organisation > cell cycle control > cyclin-dependent regulation > cyclin-dependent protein kinase inhibitor activities > inhibitor (KRP/ICK) (4); Cell cycle organisation > cell cycle control > cyclin-dependent regulation > cyclin-dependent protein kinase inhibitor activities > inhibitor (SIM) (14)
